Organism: Urocitellus parryii. Proteins placed by automatic annotation (unreviewed entries).

Member: [heparan sulfate]-glucosamine N-sulfotransferase (EC 2.8.2.8). Genes: NDST1 (A0A8D2HQ86)
  alpha-D-glucosaminyl-[heparan sulfate](n) + 3'-phosphoadenylyl sulfate = N-sulfo-alpha-D-glucosaminyl-[heparan sulfate](n) + adenosine 3',5'-bisphosphate + 2 H(+) [RHEA:21980]
Member: protein xylosyltransferase (EC 2.4.2.26). Genes: XYLT1 (A0A8D2HGH3), XYLT2 (A0A8D2KEI3)
  L-seryl-[protein] + UDP-alpha-D-xylose = 3-O-(beta-D-xylosyl)-L-seryl-[protein] + UDP + H(+) [RHEA:50192]
Other members. Genes: NDST2 (A0A8D2HHU9), NDST4 (A0A8D2HKQ2), NDST3 (A0A8D2HNI3)

Pathway: heparan sulfate biosynthesis (glycan metabolism) in Urocitellus parryii.
